Heme O biosynthesis in Pseudomonas pohangensis

Class: Porphyrin-containing compound metabolism. Proteins placed by automatic annotation (unreviewed entries).

Sub-pathway: heme O from protoheme
Step 1 of 1: heme o synthase (EC 2.5.1.141). Genes: cyoE (SAMN05216296_3397, A0A1H2I029)
  heme b + (2E,6E)-farnesyl diphosphate + H2O = Fe(II)-heme o + diphosphate [RHEA:28070]
